Biotin biosynthesis in Natrinema limicola JCM 13563

Class: Cofactor biosynthesis. Proteins placed by automatic annotation (unreviewed entries).

Sub-pathway: biotin from 7,8-diaminononanoate
Step 1 of 2: dethiobiotin synthase (EC 6.3.3.3). Genes: bioD (C476_10023, M0CGH1)
  (7R,8S)-7,8-diammoniononanoate + CO2 + ATP = (4R,5S)-dethiobiotin + ADP + phosphate + 3 H(+) [RHEA:15805]
